Galactose metabolism in Brumimicrobium oceani

Class: Carbohydrate metabolism. Proteins placed by automatic annotation (unreviewed entries).

Member: UDP-glucose 4-epimerase (EC 5.1.3.2). Genes: galE (DIT68_08000, A0A2U2XCS7)
  UDP-alpha-D-glucose = UDP-alpha-D-galactose [RHEA:22168]
